L-isoleucine biosynthesis in Neptunomonas qingdaonensis

Class: Amino-acid biosynthesis. Proteins placed by automatic annotation (unreviewed entries).

Sub-pathway: 2-oxobutanoate from L-threonine
Step 1 of 1: threonine ammonia-lyase (EC 4.3.1.19). Genes: ilvA (SAMN05216175_1182, A0A1I2VMJ0)
  L-threonine = 2-oxobutanoate + NH4(+) [RHEA:22108]

Sub-pathway: L-isoleucine from 2-oxobutanoate
Step 1 of 4: acetolactate synthase (EC 2.2.1.6). Genes: SAMN05216175_11781 (A0A1I2VJY7), SAMN05216175_11782 (A0A1I2VMX5)
  2 pyruvate + H(+) = (2S)-2-acetolactate + CO2 [RHEA:25249]
Step 2 of 4: ketol-acid reductoisomerase (NADP(+)) (EC 1.1.1.86); ketol-acid reductoisomerase [NAD(P)(+)] (EC 1.1.1.383). Genes: ilvC (SAMN05216175_11574, A0A1I2V7S6)
  (2R)-2,3-dihydroxy-3-methylbutanoate + NADP(+) = (2S)-2-acetolactate + NADPH + H(+) [RHEA:22068]
  (2R,3R)-2,3-dihydroxy-3-methylpentanoate + NADP(+) = (S)-2-ethyl-2-hydroxy-3-oxobutanoate + NADPH + H(+) [RHEA:13493]
Step 3 of 4: dihydroxy-acid dehydratase (EC 4.2.1.9). Genes: ilvD (SAMN05216175_101137, A0A1I2LU18)
  (2R)-2,3-dihydroxy-3-methylbutanoate = 3-methyl-2-oxobutanoate + H2O [RHEA:24809]
  (2R,3R)-2,3-dihydroxy-3-methylpentanoate = (S)-3-methyl-2-oxopentanoate + H2O [RHEA:27694]
Step 3 of 4: dihydroxy-acid dehydratase (EC 4.2.1.9). Genes: ilvD (SAMN05216175_101316, A0A1I2LY54)
  (2R,3R)-2,3-dihydroxy-3-methylpentanoate = (S)-3-methyl-2-oxopentanoate + H2O [RHEA:27694]
  (2R)-2,3-dihydroxy-3-methylbutanoate = 3-methyl-2-oxobutanoate + H2O [RHEA:24809]
Step 4 of 4: branched-chain-amino-acid transaminase (EC 2.6.1.42). Genes: SAMN05216175_101329 (A0A1I2M160)
  L-isoleucine + 2-oxoglutarate = (S)-3-methyl-2-oxopentanoate + L-glutamate [RHEA:24801]
  L-leucine + 2-oxoglutarate = 4-methyl-2-oxopentanoate + L-glutamate [RHEA:18321]
  L-valine + 2-oxoglutarate = 3-methyl-2-oxobutanoate + L-glutamate [RHEA:24813]
